EMBL GEMs Fontimonas thermophila DSM 23609: Lipopolysaccharide Biosynthesis / Recycling
Organism: Fontimonas thermophila DSM 23609
54 reactions and 22 genes.
The model file names no subsystems; reactions are grouped by the subsystem or pathway that their identifiers have in BiGG, VMH, KEGG or MetaCyc, so a group may be only a fragment of its pathway.

- Undecaprenyl-diphospho N-acetylglucosamine-N-acetylmannosaminuronate-N-acetamido-4,6-dideoxy-D-galactose [cytosol] -> Undecaprenyl-diphospho N-acetylglucosamine-N-acetylmannosaminuronate-N-acetamido-4,6-dideoxy-D-galactose [periplasm]. Enterobacterial common antigen transferase (flippase, cytoplasm to periplasm), encoded by WP_091532542.1.
- 2 Undecaprenyl-diphospho N-acetylglucosamine-N-acetylmannosaminuronate-N-acetamido-4,6-dideoxy-D-galactose -> (enterobacterial common antigen)x2 undecaprenyl-diphosphate + H+ + Undecaprenyl diphosphate in the periplasm. Enterobacterial common antigen polymerase (periplasm), no gene assigned.
- (enterobacterial common antigen)x2 undecaprenyl-diphosphate + Undecaprenyl-diphospho N-acetylglucosamine-N-acetylmannosaminuronate-N-acetamido-4,6-dideoxy-D-galactose -> (enterobacterial common antigen)x3 undecaprenyl-diphosphate + H+ + Undecaprenyl diphosphate in the periplasm. Enterobacterial common antigen polymerase (periplasm), no gene assigned.
- (enterobacterial common antigen)x3 undecaprenyl-diphosphate + Undecaprenyl-diphospho N-acetylglucosamine-N-acetylmannosaminuronate-N-acetamido-4,6-dideoxy-D-galactose -> (enterobacterial common antigen)x4 undecaprenyl-diphosphate + H+ + Undecaprenyl diphosphate in the periplasm. Enterobacterial common antigen polymerase (periplasm), no gene assigned.
- Core oligosaccharide lipid A + (enterobacterial common antigen)x4 undecaprenyl-diphosphate -> (enterobacterial common antigen)x4 core oligosaccharide lipid A + H+ + Undecaprenyl diphosphate in the periplasm. Enterobacterial common antigen (x4) O-antigen ligase (periplasm), no gene assigned.
- (enterobacterial common antigen)x4 core oligosaccharide lipid A [periplasm] -> (enterobacterial common antigen)x4 core oligosaccharide lipid A [extracellular space]. Enterobacterial common antigen (x4) core oligosaccharide lipid A transport (periplasm to extracellular), no gene assigned.
- D-Arabinose 5-phosphate + H2O + Phosphoenolpyruvate -> 3-Deoxy-D-manno-octulosonate 8-phosphate + Phosphate in the cytosol. 3-deoxy -D-manno-octulosonic -acid 8-phosphate synthase (EC 2.5.1.55), encoded by WP_091530856.1.
- H2O + 3-Deoxy-D-manno-octulosonate 8-phosphate -> 3-Deoxy-D-manno-2-octulosonate + Phosphate in the cytosol. 3-deoxy-manno-octulosonate-8-phosphatase (EC 3.1.3.45), encoded by WP_091535081.1.
- CTP + 3-Deoxy-D-manno-2-octulosonate -> CMP-3-deoxy-D-manno-octulosonate + Diphosphate in the cytosol. 3-deoxy-manno-octulosonate cytidylyltransferase (EC 2.7.7.38), encoded by WP_091532329.1.
- CMP-3-deoxy-D-manno-octulosonate + 2,3,2'3'-Tetrakis(beta-hydroxymyristoyl)-D-glucosaminyl-1,6-beta-D-glucosamine 1,4'-bisphosphate -> CMP + H+ + KDO-lipid IV(A) in the cytosol. 3-deoxy-D-manno-octulosonic acid transferase (EC 2.4.99.12), encoded by WP_091530705.1.
- CMP-3-deoxy-D-manno-octulosonate + KDO-lipid IV(A) -> CMP + H+ + KDO(2)-lipid IV(A) in the cytosol. 3-deoxy-D-manno-octulosonic acid transferase (EC 2.4.99.13), encoded by WP_091530705.1.
- Dodecanoyl-ACP (n-C12:0ACP) + KDO(2)-lipid IV(A) -> Acyl carrier protein + KDO(2)-lipid IV(A) with laurate in the cytosol. Endotoxin Synthesis (lauroyl transferase) (EC 2.3.1.241), encoded by WP_091530058.1.
- (R)-3-Hydroxytetradecanoyl-[acyl-carrier protein] + UDP-N-acetyl-D-glucosamine <-> Acyl carrier protein + UDP-3-O-(3-hydroxytetradecanoyl)-N-acetylglucosamine in the cytosol. UDP-N-acetylglucosamine acyltransferase (EC 2.3.1.129), encoded by WP_091530827.1 or WP_091532536.1 or (WP_091530827.1 and WP_091531322.1).
- H2O + UDP-3-O-(3-hydroxytetradecanoyl)-N-acetylglucosamine -> Acetate + UDP-3-O-(3-hydroxytetradecanoyl)-D-glucosamine in the cytosol. UDP-3-O-acetylglucosamine deacetylase (EC 3.5.1.108), encoded by WP_091535020.1.
- (R)-3-Hydroxytetradecanoyl-[acyl-carrier protein] + UDP-3-O-(3-hydroxytetradecanoyl)-D-glucosamine -> Acyl carrier protein + H+ + UDP-2,3-bis(3-hydroxytetradecanoyl)glucosamine in the cytosol. UDP-3-O-(3-hydroxymyristoyl)glucosamine acyltransferase (EC 2.3.1.191), encoded by WP_091530822.1 or WP_091532536.1.
- 2,3-Bis(3-hydroxytetradecanoyl)-beta-D-glucosaminyl 1-phosphate + UDP-2,3-bis(3-hydroxytetradecanoyl)glucosamine -> H+ + Lipid A Disaccharide + UDP in the cytosol. Lipid A disaccaride synthase (EC 2.4.1.182), encoded by WP_091530831.1.
- ATP + Lipid A Disaccharide -> ADP + H+ + 2,3,2'3'-Tetrakis(beta-hydroxymyristoyl)-D-glucosaminyl-1,6-beta-D-glucosamine 1,4'-bisphosphate in the cytosol. Tetraacyldisaccharide 4'kinase (EC 2.7.1.130), encoded by WP_091532325.1.
- H2O + UDP-2,3-bis(3-hydroxytetradecanoyl)glucosamine -> 2 H+ + 2,3-Bis(3-hydroxytetradecanoyl)-beta-D-glucosaminyl 1-phosphate + UMP in the cytosol. UDP-sugar hydrolase (EC 3.6.1.54), encoded by WP_091531107.1 or WP_091533450.1.
- KDO(2)-lipid IV(A) with laurate + Myristoyl-ACP (n-C14:0ACP) -> Acyl carrier protein + KDO(2)-lipid (A) in the cytosol. Endotoxin Synthesis (myristoyl transferase) (EC 2.3.1.243), no gene assigned.
- ADP-L-glycero-D-manno-heptose + KDO(2)-lipid (A) -> ADP + H+ + Heptosyl-kdo2-lipidA in the cytosol. Heptosyltransferase I (LPS core synthesis) (EC 2.4), encoded by WP_091533151.1.
- ADP-L-glycero-D-manno-heptose + Heptosyl-kdo2-lipidA -> ADP + H+ + Heptosyl-heptosyl-kdo2-lipidA in the cytosol. Heptosyltransferase II (LPS core synthesis) (EC 2), no gene assigned.
- ATP + Heptosyl-heptosyl-kdo2-lipidA -> ADP + H+ + Phospho-heptosyl-heptosyl-kdo2-lipidA in the cytosol. LPS heptose kinase I (LPS core synthesis), no gene assigned.
- ADP-L-glycero-D-manno-heptose + Phospho-heptosyl-heptosyl-kdo2-lipidA -> ADP + H+ + Heptosyl-phospho-heptosyl-heptosyl-kdo2-lipidA in the cytosol. Heptosyltransferase III (LPS core synthesis), no gene assigned.
- ATP + Heptosyl-phospho-heptosyl-heptosyl-kdo2-lipidA -> ADP + H+ + Phospho-heptosyl-phospho-heptosyl-heptosyl-kdo2-lipidA in the cytosol. LPS heptose kinase II (LPS core synthesis), no gene assigned.
- CMP-3-deoxy-D-manno-octulosonate + Phospho-heptosyl-phospho-heptosyl-heptosyl-kdo2-lipidA -> CMP + H+ + Kdo-phospho-heptosyl-phospho-heptosyl-heptosyl-kdo2-lipidA in the cytosol. 3-deoxy-D-manno-octulosonic acid transferase III (LPS core biosynthesis), no gene assigned.
- DTDP-L-rhamnose + Kdo-phospho-heptosyl-phospho-heptosyl-heptosyl-kdo2-lipidA -> DTDP + H+ + Inner core oligosaccharide lipid A (E coli) in the cytosol. Rhamnosyltransferase I (LPS core biosynthesis), no gene assigned.
- Inner core oligosaccharide lipid A (E coli) + UDPglucose -> Glucosyl-inner core oligosaccharide lipid A + H+ + UDP in the cytosol. Glucosyltransferase I (LPS core synthesis), encoded by WP_091533153.1.
- Glucosyl-inner core oligosaccharide lipid A + UDPglucose -> Galactosyl-glucosyl-inner core oligosaccharide lipid A + H+ + UDP in the cytosol. Galactosyltransferase I (LPS core synthesis), encoded by WP_091533157.1.
- Galactosyl-glucosyl-inner core oligosaccharide lipid A + UDPglucose -> Glucosyl-galactosyl-glucosyl-inner core oligosaccharide lipid A + H+ + UDP in the cytosol. Glucosyltransferase II (LPS core synthesis), no gene assigned.
- Glucosyl-galactosyl-glucosyl-inner core oligosaccharide lipid A + UDPglucose -> Glucosyl-glucosyl-galactosyl-glucosyl-inner core oligosaccharide lipid A + H+ + UDP in the cytosol. Glucosyltransferase III (LPS core synthesis), no gene assigned.
- ADP-L-glycero-D-manno-heptose + Glucosyl-glucosyl-galactosyl-glucosyl-inner core oligosaccharide lipid A -> ADP + Core oligosaccharide lipid A + H+ in the cytosol. Heptosyltransferase IV (LPS core synthesis) (EC 2.4.1.56), no gene assigned.
- ATP [cytosol] + Core oligosaccharide lipid A [cytosol] + H2O [cytosol] -> ADP [cytosol] + H+ [cytosol] + Phosphate [cytosol] + Core oligosaccharide lipid A [periplasm]. Core oligosaccharide lipid A transport via ABC system (periplasm), encoded by WP_091532324.1.
- Core oligosaccharide lipid A + (O16 antigen)x4 undecaprenyl diphosphate -> H+ + (O16 antigen)x4 core oligosaccharide lipid A + Undecaprenyl diphosphate in the periplasm. O16 anitgen (x4) ligase (periplasm), no gene assigned.
- (O16 antigen)x4 core oligosaccharide lipid A [periplasm] -> (O16 antigen)x4 core oligosaccharide lipid A [extracellular space]. O16 antigen (x4) core oligosaccharide lipid A transport (periplasm to extracellular), no gene assigned.
- ATP [cytosol] + H2O [cytosol] + KDO(2)-lipid (A) [cytosol] -> ADP [cytosol] + H+ [cytosol] + Phosphate [cytosol] + KDO(2)-lipid (A) [periplasm]. Lipid A transport via ABC system (periplasm), encoded by WP_091532324.1.
- KDO(2)-lipid (A) [periplasm] -> KDO(2)-lipid (A) [extracellular space]. Lipid A transport via vector (periplasm to extracellular), no gene assigned.
- Cis-hexadec-9-enoyl-[acyl-carrier protein] (n-C16:1) + KDO(2)-lipid IV(A) -> Acyl carrier protein + KDO(2)-lipid IV(A) with palmitoleoyl in the cytosol. Endotoxin Synthesis (palmitoleoyl ACP), encoded by WP_091530140.1.
- KDO(2)-lipid IV(A) with palmitoleoyl + Myristoyl-ACP (n-C14:0ACP) -> Acyl carrier protein + Cold adapted KDO(2)-lipid (A) in the cytosol. Endotoxin Synthesis (myristoyl transferase), no gene assigned.
- ATP [cytosol] + H2O [cytosol] + Cold adapted KDO(2)-lipid (A) [cytosol] -> ADP [cytosol] + H+ [cytosol] + Phosphate [cytosol] + Cold adapted KDO(2)-lipid (A) [periplasm]. Lipid (cold) A transport via ABC system (periplasm), encoded by WP_091532324.1.
- Cold adapted KDO(2)-lipid (A) [periplasm] -> Cold adapted KDO(2)-lipid (A) [extracellular space]. Cold lipid A transport via vector (periplasm to extracellular), no gene assigned.
- Acetyl-CoA + Rhamanosyl-N-acetylglucosamyl-undecaprenyl diphosphate -> O-acetyl-rhamanosyl-N-acetylglucosamyl-undecaprenyl diphosphate + CoA in the cytosol. Rhamanosyl-N-acetylglucosamyl-undecaprenyl diphosphate O-acetyltransferase (LPS O16 antigen biosynthesis), no gene assigned.
- O-acetyl-rhamanosyl-N-acetylglucosamyl-undecaprenyl diphosphate + UDPglucose -> Glucosyl-O-acetyl-rhamanosyl-N-acetylglucosamyl-undecaprenyl diphosphate + H+ + UDP in the cytosol. Glucosyltransferase I (LPS O16 antigen biosynthesis), no gene assigned.
- Glucosyl-O-acetyl-rhamanosyl-N-acetylglucosamyl-undecaprenyl diphosphate + UDP-D-galacto-1,4-furanose -> Galactofuranosyl-glucosyl-O-acetyl-rhamanosyl-N-acetylglucosamyl-undecaprenyl diphosphate + H+ + UDP in the cytosol. Galactofuranosyltransferase (LPS O16 antigen biosynthesis), no gene assigned.
- Galactofuranosyl-glucosyl-O-acetyl-rhamanosyl-N-acetylglucosamyl-undecaprenyl diphosphate + UDPglucose -> H+ + O16 antigen undecaprenyl diphosphate + UDP in the cytosol. Glucosyltransferase II (LPS O16 antigen biosynthesis), no gene assigned.
- O16 antigen undecaprenyl diphosphate [cytosol] -> O16 antigen undecaprenyl diphosphate [periplasm]. O16 antigen (flippase, cytoplasm to periplasm), no gene assigned.
- 2 O16 antigen undecaprenyl diphosphate -> H+ + (O16 antigen)x2 undecaprenyl diphosphate + Undecaprenyl diphosphate in the periplasm. O16 antigen polymerase (periplasm), no gene assigned.
- (O16 antigen)x2 undecaprenyl diphosphate + O16 antigen undecaprenyl diphosphate -> H+ + (O16 antigen)x3 undecaprenyl diphosphate + Undecaprenyl diphosphate in the periplasm. O16 antigen polymerase (periplasm), no gene assigned.
- (O16 antigen)x3 undecaprenyl diphosphate + O16 antigen undecaprenyl diphosphate -> H+ + (O16 antigen)x4 undecaprenyl diphosphate + Undecaprenyl diphosphate in the periplasm. O16 antigen polymerase (periplasm), no gene assigned.
- Sedoheptulose 7-phosphate -> D-Glycero-D-manno-heptose 7-phosphate in the cytosol. Sedoheptulose 7-phosphate isomerase (EC 5.3.1.28), encoded by WP_091532089.1.
- ATP + D-Glycero-D-manno-heptose 7-phosphate -> ADP + D-Glycero-D-manno-heptose 1,7-bisphosphate + H+ in the cytosol. D-glycero-D-manno-heptose 7-phosphate kinase, encoded by WP_091533147.1.
- D-Glycero-D-manno-heptose 1,7-bisphosphate + H2O -> D-Glycero-D-manno-heptose 1-phosphate + Phosphate in the cytosol. D-glycero-D-manno-heptose 1,7-bisphosphate phosphatase, no gene assigned.
- ATP + D-Glycero-D-manno-heptose 1-phosphate + H+ -> ADP-D-glycero-D-manno-heptose + Diphosphate in the cytosol. D-glycero-D-manno-hepose 1-phosphate adenyltransferase (EC 2.7.7.70), encoded by WP_091533147.1.
- ADP-D-glycero-D-manno-heptose -> ADP-L-glycero-D-manno-heptose in the cytosol. ADP-D-glycero-D-manno-heptose epimerase (EC 5.1.3.20), no gene assigned.
- Undecaprenyl phosphate [periplasm] -> Undecaprenyl phosphate [cytosol]. Undecaprenyl phosphate transport (cytoplasm to periplasm), no gene assigned.